Organism: Klebsiella indica. Proteins placed by automatic annotation (unreviewed entries).

Sub-pathway: D-glyceraldehyde 3-phosphate and glycerone phosphate from D-glucose
Step 2 of 4: glucose-6-phosphate isomerase (EC 5.3.1.9). Genes: pgi (FE839_11080, A0A5R9LHW5)
  alpha-D-glucose 6-phosphate = beta-D-fructose 6-phosphate [RHEA:11816]
Step 3 of 4: 6-phosphofructokinase (EC 2.7.1.11). Genes: pfkA (FE839_21690, A0A5R9LBT6)
  beta-D-fructose 6-phosphate + ATP = beta-D-fructose 1,6-bisphosphate + ADP + H(+) [RHEA:16109]
Step 4 of 4: fructose-bisphosphate aldolase (EC 4.1.2.13). Genes: fbaA (FE839_10650, A0A5R9LID4)
  beta-D-fructose 1,6-bisphosphate = D-glyceraldehyde 3-phosphate + dihydroxyacetone phosphate [RHEA:14729]

Sub-pathway: D-glyceraldehyde 3-phosphate from glycerone phosphate
Step 1 of 1: triose-phosphate isomerase (EC 5.3.1.1). Genes: tpiA (FE839_11705, A0A5R9LIC8)
  D-glyceraldehyde 3-phosphate = dihydroxyacetone phosphate [RHEA:18585]

Sub-pathway: pyruvate from D-glyceraldehyde 3-phosphate
Step 2 of 5: phosphoglycerate kinase (EC 2.7.2.3). Genes: pgk (FE839_10655, A0A5R9LIY5)
  (2R)-3-phosphoglycerate + ATP = (2R)-3-phospho-glyceroyl phosphate + ADP [RHEA:14801]
Step 3 of 5: phosphoglycerate mutase (2,3-diphosphoglycerate-dependent) (EC 5.4.2.11); phosphoglycerate mutase (2,3-diphosphoglycerate-independent) (EC 5.4.2.12). Genes: gpmB (FE839_16460, A0A5R9LEB7), gpmA (FE839_14480, A0A5R9LFU0), gpmM (FE839_11580, A0A5R9LHV6), gpmA (FE839_09705, A0A5R9LJE2)
  (2R)-2-phosphoglycerate = (2R)-3-phosphoglycerate [RHEA:15901]
Step 4 of 5: phosphopyruvate hydratase (EC 4.2.1.11). Genes: eno (FE839_14475, A0A5R9LGA5), eno (FE839_06660, A0A5R9LKU1)
  (2R)-2-phosphoglycerate = phosphoenolpyruvate + H2O [RHEA:10164]
Step 5 of 5: pyruvate kinase (EC 2.7.1.40). Genes: pyk (FE839_14365, A0A5R9LG98), pykF (FE839_02300, A0A5R9LQR7)
  pyruvate + ATP = phosphoenolpyruvate + ADP + H(+) [RHEA:18157]

Pathway: glycolysis (carbohydrate degradation) in Klebsiella indica.
